Organism: Bos taurus
Category: Protein Pathway / Gene Regulatory; Cellular Response
Propagated by homology from SMP0063771

Summary:
The aryl hydrocarbon receptor, known as AHR, is a normally cytosolic transcription factor that can bind to foreign compounds such as flavonoids and indoles from foods, as well as synthetic ligands including polychlorobiphenyls (PCBs) and polychlorinated dibenzo-p-dioxins (PCDD). This includes 2,3,7,8-tetrachlorodibenzodioxin (TCDD), which is the ligand shown in this pathway. AHR interacts with heat shock protein 90 (HSP90AA1), which acts as a chaperone for it. After this association, the ligand, in this case TCDD, can form a covalent bond with the complex in the cell's cytoplasm. This binding causes AHR and the rest of the complex to translocate into the nucleus of the cell. Once in the nucleus, the heat shock protein dissociates, leaving binding sites which the AHR nuclear translocator (ARNT) then binds to. Finally, the AHR/ARNT complex can interact, either directly or indirectly, with the DNA, in this case specifically a dioxin response element. With other ligands, the complex will bind to the equivalent DNA that corresponds to the genes that allow metabolism of the ligand.

Proteins:
Hypoxia-inducible factor 1-alpha (HIF1A, Q9XTA5); Heat shock protein HSP 90-alpha (HSP90AA1, Q76LV2); Aryl hydrocarbon receptor nuclear translocator (ARNT, Q9BE97)

Metabolites:
2,3,7,8-tetrachlorodibenzo-p-dioxin

Reactions:
1. Hypoxia-inducible factor 1-alpha (HIF1A) + Heat shock protein HSP 90-alpha (HSP90AA1) + 2,3,7,8-tetrachlorodibenzo-p-dioxin => AHR-complex-ligand (HIF1A, HSP90AA1); spontaneous; in Cytoplasm
2. AHR-complex-ligand (HIF1A, HSP90AA1) => Heat shock protein HSP 90-alpha (HSP90AA1) + AHR-ligand (HIF1A); spontaneous; in Nucleus
3. AHR-ligand (HIF1A) + Aryl hydrocarbon receptor nuclear translocator (ARNT) => AHR-ligand-ARNT (HIF1A, ARNT); spontaneous; in Nucleus

Regulation:
AHR-ligand-ARNT (HIF1A, ARNT) activates (+) Dioxin response element

References:
PMID 10320777, PMID 28904176

Pathway: Ahr Signal Transduction Pathway (SMP0108202, PW109244)